iMK735 (YeastsModels): genome-scale metabolic model of Yarrowia lipolytica CLIB122
This model is described in the article:
Yarrowia lipolytica is a non-conventional yeast that is extensively investigated for its ability to excrete citrate or to accumulate large amounts of storage lipids, which is of great significance for single cell oil production. Both traits are thus of interest for basic research as well as for biotechnological applications but they typically occur simultaneously thus lowering the respective yields. Therefore, engineering of strains with high lipid content relies on novel concepts such as computational simulation to better understand the two competing processes and to eliminate citrate excretion.Using a genome-scale model (GSM) of baker's yeast as a scaffold, we reconstructed the metabolic network of Y. lipolytica and optimized it for use in flux balance analysis (FBA), with the aim to simulate growth and lipid production phases of this yeast. We validated our model and found the predictions of the growth behavior of Y. lipolytica in excellent agreement with experimental data. Based on these data, we successfully designed a fed-batch strategy to avoid citrate excretion during the lipid production phase. Further analysis of the network suggested that the oxygen demand of Y. lipolytica is reduced upon induction of lipid synthesis. According to this finding we hypothesized that a reduced aeration rate might induce lipid accumulation. This prediction was indeed confirmed experimentally. In a fermentation combining these two strategies lipid content of the biomass was increased by
This model is hosted on BioModels Database and identified by: MODEL1510060001.
To cite BioModels Database, please use: BioModels Database: An enhanced, curated and annotated resource for published quantitative kinetic models.
To the extent possible under law, all copyright and related or neighbouring rights to this encoded model have been dedicated to the public domain worldwide. Please refer to CC0 Public Domain Dedication for more information.

The model has 1337 reactions, 1239 metabolites and 735 genes. Metabolites by compartment: cytosol 606, extra_organism 260, mitochondria 216, peroxisome 83, nucleus 34, Golgi_Apparatus 16, endoplasmic_Reticulum 14, vacuole 10.

Subsystems (reactions, genes):
- Exchange and demand reactions: 118, 0
- Transport  Extracellular: 116, 95
- Transport  Mitochondrial: 100, 11
- Nucleotide Salvage Pathway: 74, 22
- Fatty Acid  Biosynthesis: 67, 22
- Tyrosine  Tryptophan  and Phenylalanine Metabolism: 55, 37
- Purine and Pyrimidine Biosynthesis: 52, 35
- Reactions with no subsystem: 51, 23
- Fatty Acid Degradation: 42, 12
- Transport  Peroxisomal: 41, 6
- Arginine and Proline Metabolism: 38, 29
- Phospholipid Biosynthesis: 35, 25
- Sphingolipid Metabolism: 31, 9
- Folate Metabolism: 29, 16
- Sterol Biosynthesis: 29, 22
- Valine  Leucine  and Isoleucine Metabolism: 24, 12
- GlycolysisGluconeogenesis: 24, 20
- Transport  Nuclear: 23, 0
- Glycine and Serine Metabolism: 20, 16
- Threonine and Lysine Metabolism: 19, 16
- NAD Biosynthesis: 19, 8
- Alternate Carbon Metabolism: 17, 23
- Oxidative Phosphorylation: 17, 95
- Methionine Metabolism: 16, 13
- Histidine Metabolism: 16, 16
- Alanine and Aspartate Metabolism: 15, 13
- Pantothenate and CoA Biosynthesis: 15, 10
- Other Amino Acid Metabolism: 14, 17
- Glutamate metabolism: 14, 17
- Citric Acid Cycle: 14, 18
- Thiamine Metabolism: 14, 10
- Galactose metabolism: 13, 5
- Pentose Phosphate Pathway: 13, 12
- Riboflavin Metabolism: 12, 12
- Glycerolipid Metabolism: 11, 21
- Transport  Endoplasmic Reticular: 10, 0
- Quinone Biosynthesis: 10, 17
- Pyruvate Metabolism: 9, 7
- Cysteine Metabolism: 9, 9
- Porphyrin and Chlorophyll Metabolism: 9, 9
- Pyridoxine Metabolism: 9, 3
- Alcane catabolism: 9, 10
- Anaplerotic reactions: 8, 7
- Glutamine Metabolism: 7, 8
- Transport  Vacuolar: 7, 0
- Glycoprotein Metabolism: 7, 7
- biomass: 7, 0
- Fructose and Mannose Metabolism: 5, 7
- Transport  Golgi Apparatus: 4, 0
- Nitrogen Metabolism: 3, 3
- Arabinose Metabolism: 3, 3
- Xylose Metabolism: 3, 3
- Starch and Sucrose Metabolism: 2, 1
- Asparagine metabolism: 2, 2
- Methane Metabolism: 2, 9
- Aminosugar Metabolism: 1, 1
- Glucosamine Metabolism: 1, 1
- Mannitol Metabolism: 1, 0
- Transport peroxisomal: 1, 0

Biomass reaction biomass yarrowia 0.4% bal YL: 1.1348 1 3 beta D Glucan + 0.4588 L Alanine + 0.046 AMP + 0.1607 L Arginine + 0.1017 L Asparagine + 0.2975 L Aspartate + 17.05 ATP + 0.0447 CMP + 0.0066 L Cysteine + 0.0036 dAMP + 0.0024 dCMP + 0.0024 dGMP + 0.0036 dTMP + 0.0007 Ergosterol + 0.1054 L Glutamine + 0.3018 L Glutamate + 0.2904 Glycine + 0.5185 glycogen + 0.046 GMP + 17.05 H2O + 0.0663 L Histidine + 0.1927 L Isoleucine + 0.2964 L Leucine + 0.2862 L Lysine + 0.8079 Mannan + 0.0507 L Methionine + 6e-06 Phosphatidate yeast specific + 6e-05 Phosphatidylcholine yeast specific + 4.5e-05 phosphatidylethanolamine yeast specific + 0.1339 L Phenylalanine + 0.1647 L Proline + 1.7e-05 phosphatidylserine yeast specific + 5.3e-05 phosphatidyl 1D myo inositol yeast specific + 0.1854 L Serine + 0.02 Sulfate + 0.1914 L Threonine + 0.0234 Trehalose + 6.6e-05 triglyceride yeast specific + 0.0284 L Tryptophan + 0.102 L Tyrosine + 0.0599 UMP + 0.2646 L Valine + 0.0015 zymosterol => 17.05 ADP + 17.05 H + 17.05 Phosphate

Biomass reaction biomass yarrowia 1.3% bal YL: 1.16963 1 3 beta D Glucan + 0.47277 L Alanine + 0.0474 AMP + 0.16559 L Arginine + 0.1048 L Asparagine + 0.30656 L Aspartate + 17.05 ATP + 0.04606 CMP + 0.0068 L Cysteine + 0.00371 dAMP + 0.00247 dCMP + 0.00247 dGMP + 0.00371 dTMP + 0.00072 Ergosterol + 0.10861 L Glutamine + 0.31099 L Glutamate + 0.29924 Glycine + 0.53429 glycogen + 0.0474 GMP + 17.05 H2O + 0.06832 L Histidine + 0.19857 L Isoleucine + 0.30543 L Leucine + 0.29492 L Lysine + 0.8325 Mannan + 0.05224 L Methionine + 1e-05 Phosphatidate yeast specific + 6e-05 Phosphatidylcholine yeast specific + 5e-05 phosphatidylethanolamine yeast specific + 0.13798 L Phenylalanine + 0.16972 L Proline + 2e-05 phosphatidylserine yeast specific + 5e-05 phosphatidyl 1D myo inositol yeast specific + 0.19105 L Serine + 0.02061 Sulfate + 0.19723 L Threonine + 0.02441 Trehalose + 0.00016 triglyceride yeast specific + 0.02926 L Tryptophan + 0.10511 L Tyrosine + 0.06172 UMP + 0.27266 L Valine + 0.00155 zymosterol => 17.05 ADP + 17.05 H + 17.05 Phosphate